Pathway: Glycosaminoglycan biosynthesis - chondroitin sulfate / dermatan sulfate - Perca fluviatilis (European perch)
KEGG pathway pflt00532
Organism: Perca fluviatilis (European perch) (Eukaryotes > Animals > Fishes > other Teleostei)
Genes are placed on KEGG's reference pathway by orthology. The organism may not use every step.
Only part of this genome's gene assignments is listed here.
Class: Metabolism > Glycan biosynthesis and metabolism

[Glycosaminoglycan biosynthesis, chondroitin sulfate backbone (module M00058, complete in this genome)]
Step 1: (Gal)2 (GlcA)1 (Xyl)1 (Ser)1 => (Gal)2 (GalNAc)1 (GlcA)1 (Xyl)1 (Ser)1. UDP-N-acetyl-D-galactosamine + G00157 <=> UDP + G00158 (R05929, EC 2.4.1.174). Catalysed by chondroitin sulfate N-acetylgalactosaminyltransferase 1/2: csgalnact1a (120545836), csgalnact2 (120548366).
Step 2: (Gal)2 (GalNAc)1 (GlcA)1 (Xyl)1 (Ser)1 => (Gal)2 (GalNAc)1 (GlcA)2 (Xyl)1 (Ser)1. UDP-D-glucuronate + G00158 <=> UDP + G00159 (R05931, EC 2.4.1.226). Catalysed by chondroitin polymerizing factor: chpfa (120570465).
Step 3: (Gal)2 (GalNAc)1 (GlcA)2 (Xyl)1 (Ser)1 => (Gal)2 (GalNAc)2 (GlcA)2 (Xyl)1 (Ser)1. UDP-N-acetyl-D-galactosamine + G00159 <=> UDP + G00160 (R05932, EC 2.4.1.175). Catalysed by chondroitin polymerizing factor: chpfa.

[Glycosaminoglycan biosynthesis, linkage tetrasaccharide (module M00057, partly present)]
Step 1: [Protein]-L-serine => (Xyl)1 (Ser)1. UDP-D-xylose + [Protein]-L-serine <=> UDP + G00154 (R05925, EC 2.4.2.26). Catalysed by protein xylosyltransferase: 120561525, xylt2 (120574859).
Step 2: (Xyl)1 (Ser)1 => (Gal)1 (Xyl)1 (Ser)1. UDP-D-galactose + G00154 <=> UDP + G00155 (R05926, EC 2.4.1.133). Catalysed by xylosylprotein 4-beta-galactosyltransferase: b4galt7 (120567480).
Step 3: (Gal)1 (Xyl)1 (Ser)1 => (Gal)2 (Xyl)1 (Ser)1. Reaction R05927.
Step 4: (Gal)2 (Xyl)1 (Ser)1 => (Gal)2 (GlcA)1 (Xyl)1 (Ser)1. Reaction R05928.

[Further reactions]
- Chondroitin <=> Dermatan (R04104, EC 5.1.3.19). Catalysed by chondroitin-glucuronate 5-epimerase: dse (120547072), 120552339.

[Other genes on the map]
- chst11 (120553622): chondroitin 4-sulfotransferase 11 [K01017; EC 2.8.2.5]
- chst3a (120547510): chondroitin 6-sulfotransferase 3 [K01020; EC 2.8.2.17]
- chst3b (120550649): chondroitin 6-sulfotransferase 3 [K01020; EC 2.8.2.17]
- chst12a (120574760): chondroitin 4-sulfotransferase 12 [K04742; EC 2.8.2.5]
- chst7 (120565264): chondroitin 6-sulfotransferase 7 [K04743; EC 2.8.2.17]
- chst14 (120565787): dermatan 4-sulfotransferase 1 [K08105; EC 2.8.2.35]

[Modules complete in this genome]
- Glycosaminoglycan biosynthesis, chondroitin sulfate backbone (M00058)
